Fatty Acid Degradation in unclassified Prevotella (metagenomic species pangenome msp_1174)
Subsystem of Gut microbiome atlas model msp_1174, a genome-scale metabolic model of unclassified Prevotella (metagenomic species pangenome msp_1174). It holds 9 reactions.
The model file names no subsystems; reactions are grouped by the subsystem or pathway that their identifiers have in BiGG, VMH, KEGG or MetaCyc, so a group may be only a fragment of its pathway.

reaction | equation | compartment | EC | gene rule | PMID
Acetyl-CoA:acetyl-CoA C-acetyltransferase | CoA + Acetoacetyl-CoA → 2 Acetyl-CoA | cytosol | 2.3.1.16, 2.3.1.9 | - | -
Butanoyl-CoA:oxygen 2-oxidoreductase | Crotonyl-CoA + FADH2 → FAD + Butyryl-CoA | cytosol | 1.3.3.6, 1.3.99.2, 1.3.99.3, 1.3.99.- | - | -
Palmitoyl-CoA:oxygen 2-oxidoreductase | FADH2 + (2E)-Hexadecenoyl-CoA → FAD + Palmitoyl-CoA | cytosol | 1.3.3.6, 1.3.99.3, 1.3.99.13, 1.3.99.- | - | -
Octanoyl-CoA:oxygen 2-oxidoreductase | FADH2 + (2E)-Octenoyl-CoA → FAD + Octanoyl-CoA | cytosol | 1.3.3.6, 1.3.99.3, 1.3.99.13, 1.3.99.- | - | -
Lauroyl-CoA:(acceptor) 2,3-oxidoreductase | FADH2 + (2E)-Dodecenoyl-CoA → FAD + Lauroyl-CoA | cytosol | 1.3.3.6, 1.3.99.3, 1.3.99.13, 1.3.99.- | - | -
Tetradecanoyl-CoA:(acceptor) 2,3-oxidoreductase | FADH2 + (2E)-Tetradecenoyl-CoA → FAD + Myristoyl-CoA | cytosol | 1.3.3.6, 1.3.99.3, 1.3.99.13, 1.3.99.- | - | -
Hexanoyl-CoA:(acceptor) 2,3-oxidoreductase | FADH2 + (2E)-Hexenoyl-CoA → FAD + Hexanoyl-CoA | cytosol | 1.3.3.6, 1.3.99.2, 1.3.99.3, 1.3.99.13, 1.3.99.- | - | -
Decanoyl-CoA:(acceptor) 2,3-oxidoreductase | FADH2 + (2E)-Decenoyl-CoA → FAD + Decanoyl-CoA | cytosol | 1.3.3.6, 1.3.99.3, 1.3.99.13, 1.3.99.- | - | -
Rubredoxin:NAD+ oxidoreductase | NAD + Reduced rubredoxin ⇌ NADH + H+ + Oxidized rubredoxin | cytosol | 1.18.1.1, 1.18.1.4 | - | -